Oxidative phosphorylation in Geopseudomonas sagittaria

Class: Energy metabolism. Proteins placed by automatic annotation (unreviewed entries).

Member: cytochrome-c oxidase (EC 7.1.1.9). Genes: SAMN05216229_108184 (A0A1I5UL54)
  4 Fe(II)-[cytochrome c] + O2 + 8 H(+)(in) = 4 Fe(III)-[cytochrome c] + 2 H2O + 4 H(+)(out) [RHEA:11436]
Other members. Genes: SAMN05216229_11883 (A0A1I5Y1L8), SAMN05216229_12042 (A0A1I5YEG2), SAMN05216229_1391 (A0A1I5ZDD7), SAMN05216229_1392 (A0A1I5ZDI9)
